One subsystem of EMBL GEMs Serinicoccus profundi MCCC 1A05965, a genome-scale metabolic model of Serinicoccus profundi MCCC 1A05965: 13 reactions and 22 genes.
The model file names no subsystems; reactions are grouped by the subsystem or pathway that their identifiers have in BiGG, VMH, KEGG or MetaCyc, so a group may be only a fragment of its pathway.

- Ubiquinone-8 [cytosol] + D-Glucose [periplasm] + H2O [periplasm] => Ubiquinol-8 [cytosol] + D-Gluconate [periplasm] + H+ [periplasm]. Glucose dehydrogenase (ubiquinone-8 as acceptor) (periplasm), encoded by WP_081480650.1.
- L-Lactate + Ubiquinone-8 => Pyruvate + Ubiquinol-8 in the cytosol. L-Lactate dehydrogenase (ubiquinone) (EC 1.1.2.3), encoded by WP_010148902.1 and WP_010148903.1 and WP_010148904.1.
- H+ + NADPH + Ubiquinone-8 => NADP+ + Ubiquinol-8 in the cytosol. NADPH Quinone Reductase (Ubiquinone-8), encoded by WP_029540370.1.
- NAD+ + NADPH => NADH + NADP+ in the cytosol. NAD transhydrogenase (EC 1.6.1.3), encoded by WP_010149352.1 and WP_010149353.1.
- 2 H+ [cytosol] + Nitrate [cytosol] + Ubiquinol-8 [cytosol] => H2O [cytosol] + Nitrite [cytosol] + Ubiquinone-8 [cytosol] + 2 H+ [extracellular space]. Nitrate reductase (Ubiquinol-8), encoded by WP_010146606.1 and WP_010146607.1 and WP_010146608.1 and WP_010146609.1.
- H+ + NADPH + Ubiquinone => NADP+ + Ubiquinol in the cytosol. QRr, encoded by WP_010146214.1.
- NADH [cytosol] + NADP+ [cytosol] + 2 H+ [extracellular space] => 2 H+ [cytosol] + NAD+ [cytosol] + NADPH [cytosol]. NAD(P) transhydrogenase (EC 1.6.1.1), encoded by WP_010149352.1 and WP_010149353.1.
- NADH [cytosol] + NADP+ [cytosol] + 2 H+ [periplasm] => 2 H+ [cytosol] + NAD+ [cytosol] + NADPH [cytosol]. NAD(P) transhydrogenase (periplasm) (EC 1.6.1.1), encoded by WP_010149352.1 and WP_010149353.1.
- H+ + NADPH + Oxidized thioredoxin => NADP+ + Reduced thioredoxin in the cytosol. Thioredoxin reductase (NADPH) (EC 1.8.1.9), encoded by WP_010146843.1 or WP_010147266.1 or WP_010147759.1.
- 2 H+ [cytosol] + 2 Ferricytochrome c [cytosol] + Ubiquinol [cytosol] => 2 H+ [extracellular space] + 2 Ferrocytochrome c C42H53FeN8O6S2 [cytosol] + Ubiquinone [cytosol]. CYO1a, encoded by WP_010146475.1 and WP_010146476.1 and WP_051125089.1.
- 0.5 O2 + 2 Ferrocytochrome c C42H53FeN8O6S2 => H2O + 2 Ferricytochrome c in the cytosol. CYO1b, encoded by WP_010146467.1 and WP_010146473.1 and WP_010148528.1 and WP_081480469.1.
- L-Lactate + Menaquinone 8 => Menaquinol 8 + Pyruvate in the cytosol. L-Lactate dehydrogenase (menaquinone) (EC 1.1.2.3), encoded by WP_010148902.1 and WP_010148903.1 and WP_010148904.1.
- 2 H+ [cytosol] + Menaquinol 8 [cytosol] + Nitrate [cytosol] => H2O [cytosol] + Menaquinone 8 [cytosol] + Nitrite [cytosol] + 2 H+ [extracellular space]. Nitrate reductase (Menaquinol-8), encoded by WP_010146606.1 and WP_010146607.1 and WP_010146608.1 and WP_010146609.1.

Genes: WP_010146475.1, WP_010146476.1, WP_051125089.1, WP_010146467.1, WP_010146473.1, WP_010148528.1, WP_081480469.1, WP_081480650.1, WP_010148902.1, WP_010148903.1, WP_010148904.1, WP_029540370.1, WP_010149352.1, WP_010149353.1, WP_010146606.1, WP_010146607.1, WP_010146608.1, WP_010146609.1, WP_010146214.1, WP_010146843.1, WP_010147266.1, WP_010147759.1

Subsystem: Oxidative Phosphorylation